EPH-Ephrin signaling

Organism: Canis familiaris
Source: Reactome R-CFA-2682334; GO: ephrin receptor signaling pathway (GO:0048013)

Inferred computationally, by protein orthology, from the curated human pathway; names of forms and residue numbers follow that pathway's proteins.

PMID: 15223333, 14699416, 17299456, 12496762, 11136979, 18281458, 22120527, 17143272

Parent pathway: Axon guidance
Contains the pathways:
- Ephrin signaling
- EPH-ephrin mediated repulsion of cells
- EPHA-mediated growth cone collapse
- EPHB-mediated forward signaling

Steps in order:

(1) EPHBs bind EFNBs
Equation: EPHBs + EFNBs -> EPHBs:EFNBs
Compartment: plasma membrane
Where:
  EPHBs = any of EPHB2, EPHB3, EPHB4, EPHB6
  EFNBs = any of EFNB1, EFNB2, EFNB3
  EPHBs:EFNBs = complex of EPHBs, EFNBs
PMID: 17928214, 12495863, 11780069
Next: step 3

(2) EPHAs bind EFNAs
Equation: EFNAs + EPHAs -> EPHAs:EFNAs
Compartment: plasma membrane
Where:
  EFNAs = any of EFNA1, EFNA2, EFNA3, EFNA4, EFNA5
  EPHAs = any of EPHA10, EPHA2, EPHA3, EPHA4, EPHA5, EPHA7, EPHA8, EPHA1
  EPHAs:EFNAs = complex of EFNAs, EPHAs
PMID: 17928214, 19525919, 12495863, 11780069
Next: step 3

(3) EPH:EFN dimers tetramerise
Equation: 2 EPHAs:EFNAs,EPHBs:EFNBs -> EPH-EFN dimers
Compartment: plasma membrane
Where:
  EPHAs:EFNAs,EPHBs:EFNBs = any of EPHAs:EFNAs, EPHBs:EFNBs
  EPH-EFN dimers = any of EPHA:EFNA dimers, EPHB:EFNB dimers
  EPHA:EFNA dimers = complex of 2 EPHAs:EFNAs
  EPHB:EFNB dimers = complex of 2 EPHBs:EFNBs
PMID: 12495863, 11780069
Next: step 4

(4) EPH:EFN tetramers oligomerise
Equation: EPH-EFN dimers + 3 EPHAs:EFNAs,EPHBs:EFNBs -> EPH-ephrin oligomers
Compartment: plasma membrane
Where:
  EPH-ephrin oligomers = any of EPHA:EFNA oligomers, EPHB:EFNB oligomers
PMID: 9499402, 7973638, 17322526
Next: step 5

(5) EPH receptors autophosphorylate
Equation: EPH-ephrin oligomers [plasma membrane] + 2 ATP [cytosol] -> p-EPH:ephrin oligomers [plasma membrane] + 2 ADP [cytosol]
Catalysed by: EPH-ephrin oligomers [plasma membrane], protein tyrosine kinase activity (EC 2.7.10.2)
Where:
  p-EPH:ephrin oligomers = any of p-EPHA:EFNA oligomers, p-EPHB:EFNB oligomers
PMID: 8622893, 9233798, 10848605
Leads on, in another pathway, to: EPHB2 binds KALRN (in EPHB-mediated forward signaling)

Participating genes (sub-pathways included) (76): A0A8I3P9Q7, A0A8I3PVV6, ACTG1, ACTR2, ACTR3, AP2A1, AP2A2, AP2M1, AP2S1, APH1A, APH1B, ARHGEF28, ARHGEF7, ARPC1A, ARPC1B, ARPC2, ARPC3, ARPC5, CDC42, CLTA, CLTB, CLTC, CLTCL1, DNM1, EFNA1, EFNA2, EFNA3, EFNA4, EFNA5, EFNB1, EFNB3, EPHA1, EPHA10, EPHA2, EPHA3, EPHA4, EPHA5, EPHA7, EPHA8, EPHB2, EPHB3, EPHB4, EPHB6, FYN, GIT1, GRIN1, GRIN2B, HRAS, ITSN1, KALRN, LOC119877302, LYN, MMP2, MMP9, MYL12A, NCK2, NCSTN, NGEF, PAK1, PAK2, PAK3, PSEN1, PSEN2, PSENEN, PTK2, RAC1, RASA1, ROCK1, ROCK2, SRC, TIAM1, VAV2, VAV3, WASL, YES1, efnB2